One subsystem of EMBL GEMs Shewanella loihica PV 4, a genome-scale metabolic model of Shewanella loihica PV 4: 160 reactions and 145 genes.
The model file names no subsystems; reactions are grouped by the subsystem or pathway that their identifiers have in BiGG, VMH, KEGG or MetaCyc, so a group may be only a fragment of its pathway.

1. 4-amino-4-deoxychorismate synthase, EC 2.6.1.85
   Chorismate + L-Glutamine → 4-amino-4-deoxychorismate + L-Glutamate  (cytosol)
   Genes: WP_011864381.1 and WP_011865701.1

2. 4-aminobenzoate synthase, EC 4.1.3.38
   4-amino-4-deoxychorismate → 4-Aminobenzoate + H+ + Pyruvate  (cytosol)
   Genes: WP_011865376.1 or WP_011865377.1

3. Dihydropteroate synthase, EC 2.5.1.15
   4-Aminobenzoate + 6-hydroxymethyl-dihydropterin pyrophosphate → Dihydropteroate + Diphosphate  (cytosol)
   Genes: WP_049766587.1

4. Dihydrofolate synthase, EC 6.3.2.17
   ATP + Dihydropteroate + L-Glutamate → ADP + 7,8-Dihydrofolate + H+ + Phosphate  (cytosol)
   Genes: WP_011866102.1

5. Dihydrofolate reductase, EC 1.5.1.3
   7,8-Dihydrofolate + H+ + NADPH ⇌ NADP+ + 5,6,7,8-Tetrahydrofolate  (cytosol)
   Genes: WP_011863858.1 or WP_011864582.1 or WP_011864680.1

6. 1-deoxy-D-xylulose 5-phosphate synthase, EC 2.2.1.7
   Glyceraldehyde 3-phosphate + H+ + Pyruvate → CO2 + 1-deoxy-D-xylulose 5-phosphate  (cytosol)
   Genes: WP_011866568.1

7. 1-deoxy-D-xylulose reductoisomerase, EC 1.1.1.267
   1-deoxy-D-xylulose 5-phosphate + H+ + NADPH → 2-C-methyl-D-erythritol 4-phosphate + NADP+  (cytosol)
   Genes: WP_011866426.1

8. 2-C-methyl-D-erythritol 4-phosphate cytidylyltransferase, EC 2.7.7.60
   2-C-methyl-D-erythritol 4-phosphate + CTP + H+ → 4-(cytidine 5'-diphospho)-2-C-methyl-D-erythritol + Diphosphate  (cytosol)
   Genes: WP_011865009.1

9. 4-(cytidine 5'-diphospho)-2-C-methyl-D-erythritol kinase, EC 2.7.1.148
   4-(cytidine 5'-diphospho)-2-C-methyl-D-erythritol + ATP → 2-phospho-4-(cytidine 5'-diphospho)-2-C-methyl-D-erythritol + ADP + H+  (cytosol)
   Genes: WP_011866712.1

10. 2-C-methyl-D-erythritol 2,4-cyclodiphosphate synthase, EC 4.6.1.12
   2-phospho-4-(cytidine 5'-diphospho)-2-C-methyl-D-erythritol → 2-C-methyl-D-erythritol 2,4-cyclodiphosphate + CMP  (cytosol)
   Genes: WP_011865010.1

11. 2C-methyl-D-erythritol 2,4 cyclodiphosphate dehydratase
   2-C-methyl-D-erythritol 2,4-cyclodiphosphate + NADH → 1-hydroxy-2-methyl-2-(E)-butenyl 4-diphosphate + H2O + NAD+  (cytosol)
   Genes: WP_011865092.1

12. 1-hydroxy-2-methyl-2-(E)-butenyl 4-diphosphate reductase (dmpp), EC 1.17.1.2
   H+ + 1-hydroxy-2-methyl-2-(E)-butenyl 4-diphosphate + NADH → Dimethylallyl diphosphate + H2O + NAD+  (cytosol)
   Genes: WP_011864906.1 or WP_011865752.1

13. Dimethylallyltranstransferase, EC 2.5.1.1
   Dimethylallyl diphosphate + Isopentenyl diphosphate → Geranyl diphosphate + Diphosphate  (cytosol)
   Genes: WP_011866567.1

14. Geranyltranstransferase, EC 2.5.1.10
   Geranyl diphosphate + Isopentenyl diphosphate → Farnesyl diphosphate + Diphosphate  (cytosol)
   Genes: WP_011866567.1

15. Heme O synthase, EC 2.5.1.-
   Farnesyl diphosphate + H2O + Protoheme → Heme O + Diphosphate  (cytosol)
   Genes: WP_011863926.1 or WP_011864176.1

16. Octaprenyl pyrophosphate synthase, EC 2.5.1.90
   Farnesyl diphosphate + 5 Isopentenyl diphosphate → All-trans-Octaprenyl diphosphate + 5 Diphosphate  (cytosol)
   Genes: WP_011864674.1

17. 1,4-dihydroxy-2-naphthoate octaprenyltransferase
   1,4-Dihydroxy-2-naphthoate + All-trans-Octaprenyl diphosphate → 2-Demethylmenaquinone 8 + CO2 + H+ + Diphosphate  (cytosol)
   Genes: WP_011866355.1

18. S-adenosylmethione:2-demethylmenaquinone methyltransferase
   2-Demethylmenaquinone 8 + S-Adenosyl-L-methionine → S-Adenosyl-L-homocysteine + H+ + Menaquinone 8  (cytosol)
   Genes: WP_011867166.1 or WP_011867169.1

19. L-aspartate oxidase
   L-Aspartate + Menaquinone 8 → H+ + Iminoaspartate + Menaquinol 8  (cytosol)
   Genes: WP_011864851.1

20. Quinolinate synthase, EC 2.5.1.72
   Dihydroxyacetone phosphate + Iminoaspartate → 2 H2O + Phosphate + Quinolinate  (cytosol)
   Genes: WP_011865726.1

21. Nicotinate-nucleotide diphosphorylase (carboxylating), EC 2.4.2.19
   2 H+ + 5-Phospho-alpha-D-ribose 1-diphosphate + Quinolinate → CO2 + Nicotinate D-ribonucleotide + Diphosphate  (cytosol)
   Genes: WP_083764362.1

22. 1,4-dihydroxy-2-naphthoate octaprenyltransferase, EC 2.5.1.74
   1,4-Dihydroxy-2-naphthoate + H+ + All-trans-Octaprenyl diphosphate → 2-Demethylmenaquinol 8 + CO2 + Diphosphate  (cytosol)
   Genes: WP_011866355.1

23. S-adenosylmethione:2-demthylmenaquinole methyltransferase (menaquinone 8), EC 2.1.1.163
   2-Demethylmenaquinol 8 + S-Adenosyl-L-methionine → S-Adenosyl-L-homocysteine + H+ + Menaquinol 8  (cytosol)
   Genes: WP_011864738.1 or WP_011866276.1 or WP_011867169.1

24. Hydroxybenzoate octaprenyltransferase, EC 2.5.1.39
   4-Hydroxybenzoate + All-trans-Octaprenyl diphosphate → 3-Octaprenyl-4-hydroxybenzoate + Diphosphate  (cytosol)
   Genes: WP_011867180.1

25. Octaprenyl-hydroxybenzoate decarboxylase, EC 4.1.1.98
   3-Octaprenyl-4-hydroxybenzoate + H+ → 2-Octaprenylphenol + CO2  (cytosol)
   Genes: WP_011864166.1

26. 2-Octaprenylphenol hydroxylase
   2-Octaprenylphenol + 0.5 O2 → 2-Octaprenyl-6-hydroxyphenol  (cytosol)
   Genes: WP_011867171.1

27. Undecaprenyl diphosphate synthase, EC 2.5.1, 2.5.1.31, 2.5.1.
   Farnesyl diphosphate + 8 Isopentenyl diphosphate → 8 Diphosphate + Undecaprenyl diphosphate  (cytosol)
   Genes: WP_011866428.1

28. 1-hydroxy-2-methyl-2-(E)-butenyl 4-diphosphate reductase (ipdp), EC 1.17.1.2
   H+ + 1-hydroxy-2-methyl-2-(E)-butenyl 4-diphosphate + NADH → H2O + Isopentenyl diphosphate + NAD+  (cytosol)
   Genes: WP_011864906.1 or WP_011865752.1

29. 2C-methyl-D-erythritol 2,4 cyclodiphosphate dehydratase
   2-C-methyl-D-erythritol 2,4-cyclodiphosphate + 2 Flavodoxin reduced + H+ → 2 Flavodoxin semi oxidized + 1-hydroxy-2-methyl-2-(E)-butenyl 4-diphosphate + H2O  (cytosol)
   Genes: WP_011865092.1 and WP_011865715.1

30. Pyridoxine 5'-phosphate synthase
   1-deoxy-D-xylulose 5-phosphate + NAD+ + O-Phospho-4-hydroxy-L-threonine → CO2 + H+ + 2 H2O + NADH + Pyridoxine 5'-phosphate + Phosphate  (cytosol)
   Genes: WP_011864686.1 and WP_011864861.1

31. Pyridoxine 5'-phosphate oxidase, EC 1.4.3.5
   O2 + Pyridoxine 5'-phosphate → Hydrogen peroxide + Pyridoxal 5'-phosphate  (cytosol)
   Genes: WP_011865421.1

32. D-alanine transaminase
   D-Alanine + Pyridoxal 5'-phosphate → Pyridoxamine 5'-phosphate + Pyruvate  (cytosol)
   Genes: WP_011864957.1 or WP_011864987.1 or (WP_011864957.1 and WP_011864987.1)

33. Hypothetical enyme, EC 3.1.3.74
   H2O + Pyridoxamine 5'-phosphate → Phosphate + Pyridoxamine  (cytosol)
   Genes: WP_041406575.1

34. Pyridoxamine kinase, EC 2.7.1.35
   ATP + Pyridoxamine → ADP + H+ + Pyridoxamine 5'-phosphate  (cytosol)

35. Pyridoxamine 5'-phosphate oxidase, EC 1.4.3.5
   H2O + O2 + Pyridoxamine 5'-phosphate → Hydrogen peroxide + Ammonium + Pyridoxal 5'-phosphate  (cytosol)
   Genes: WP_011865421.1

36. Alanine transaminase
   L-Alanine + Pyridoxal 5'-phosphate → Pyridoxamine 5'-phosphate + Pyruvate  (cytosol)
   Genes: WP_011864957.1 or WP_011864987.1 or (WP_011864957.1 and WP_011864987.1)

37. Pyridoxine 5-phosphate phosphatase, EC 3.1.3.74
   H2O + Pyridoxine 5'-phosphate → Phosphate + Pyridoxine  (cytosol)
   Genes: WP_041406575.1

38. Pyridoxine kinase, EC 2.7.1.35
   ATP + Pyridoxine → ADP + H+ + Pyridoxine 5'-phosphate  (cytosol)

39. Thiazole phosphate synthesis
   ATP + L-Cysteine + 1-deoxy-D-xylulose 5-phosphate + L-Tyrosine → 4-Methyl-5-(2-phosphoethyl)-thiazole + L-Alanine + AMP + CO2 + H+ + H2O + Diphosphate + 4-Hydroxy-benzyl alcohol  (cytosol)
   Genes: WP_011864994.1

40. Thiamine-phosphate diphosphorylase, EC 2.5.1.3
   2-Methyl-4-amino-5-hydroxymethylpyrimidine diphosphate + 4-Methyl-5-(2-phosphoethyl)-thiazole + H+ → Diphosphate + Thiamin monophosphate  (cytosol)
   Genes: WP_011865893.1

41. Thiamine-phosphate kinase, EC 2.7.4.16
   ATP + Thiamin monophosphate → ADP + Thiamine diphosphate  (cytosol)
   Genes: WP_011864994.1 or WP_011866563.1

42. 2-oxoglutarate decarboxylase, EC 4.1.1.71
   2-Oxoglutarate + H+ + Thiamine diphosphate → CO2 + Succinate semialdehyde-thiamin diphosphate anion  (cytosol)
   Genes: WP_011865209.1 or WP_011867393.1

43. 2-succinyl-6-hydroxy-2,4-cyclohexadiene 1-carboxylate synthase
   Isochorismate + Succinate semialdehyde-thiamin diphosphate anion → 2-Succinyl-6-hydroxy-2,4-cyclohexadiene-1-carboxylate + Pyruvate + Thiamine diphosphate  (cytosol)
   Genes: WP_011865209.1 or WP_011867393.1

44. O-succinylbenzoate-CoA synthase, EC 4.2.1.113
   2-Succinyl-6-hydroxy-2,4-cyclohexadiene-1-carboxylate → H2O + O-Succinylbenzoate  (cytosol)
   Genes: WP_011867395.1

45. O-succinylbenzoate-CoA ligase, EC 6.2.1.26
   ATP + CoA + O-Succinylbenzoate → AMP + Diphosphate + O-Succinylbenzoyl-CoA  (cytosol)
   Genes: WP_011867396.1

46. Naphthoate synthase, EC 4.1.3.36
   O-Succinylbenzoyl-CoA → CoA + 1,4-Dihydroxy-2-naphthoate  (cytosol)
   Genes: WP_011865758.1 or WP_011867608.1

47. Thiamin pyrophosphatase, EC 3.6.1.15
   H2O + Thiamine diphosphate → H+ + Phosphate + Thiamin monophosphate  (cytosol)
   Genes: WP_011865360.1

48. Thiazole phosphate synthesis
   ATP + Dehydroglycine + 1-deoxy-D-xylulose 5-phosphate + H+ + IscS with bound sulfur + NADPH → 4-Methyl-5-(2-phosphoethyl)-thiazole + AMP + CO2 + 2 H2O + IscS sulfur acceptor protein + NADP+ + Diphosphate  (cytosol)

49. ISC Cysteine desulfuration
   L-Cysteine + IscS sulfur acceptor protein → L-Alanine + IscS with bound sulfur  (cytosol)
   Genes: WP_011866114.1 or WP_011867150.1

50. ISC [2Fe-2S] regeneration
   [2Fe-1S] desulfurated iron-sulfur cluster + IscS with bound sulfur + IscU scaffold protein → 4 H+ + IscS sulfur acceptor protein + IscU with bound [2Fe-2S] cluster  (cytosol)
   Genes: WP_011866113.1 and WP_011866114.1

51. ISC [2Fe-2S] Synthesis II
   FADH2 + 2 Fe2+ + 2 IscS with bound sulfur + IscU with bound [2Fe-2S] cluster → FAD + 6 H+ + 2 IscS sulfur acceptor protein + IscU with two bound [2Fe-2S] clusters  (cytosol)
   Genes: WP_011866113.1 and WP_011866114.1 and WP_041406290.1

52. ISC [4Fe-4S] Reduction
   FADH2 + 2 H+ + IscU with two bound [2Fe-2S] clusters → FAD + IscU with bound [4Fe-4S] cluster  (cytosol)
   Genes: WP_011866113.1

53. ISC [4Fe-4S] Transfer
   4 H+ + IscU with bound [4Fe-4S] cluster → [4Fe-4S] iron-sulfur cluster + IscU scaffold protein  (cytosol)
   Genes: WP_011866112.1 and WP_011866113.1

54. Iron-sulfur cluster damage (peroxide, spontaneous)
   2 [4Fe-4S] iron-sulfur cluster + 2 H+ + Hydrogen peroxide → 2 [3Fe-4S] damaged iron-sulfur cluster + 2 Fe3+ + 2 H2O  (cytosol)
   Genes: none (spontaneous)

55. Iron-sulfur cluster repair
   [3Fe-4S] damaged iron-sulfur cluster + Fe2+ → [4Fe-4S] iron-sulfur cluster  (cytosol)
   Genes: WP_011864134.1

56. Iron-sulfur cluster damage (nitrous oxide, spontaneous)
   2 [4Fe-4S] iron-sulfur cluster + 2 H+ + 2 Nitric oxide → 2 [3Fe-4S] damaged iron-sulfur cluster + 2 Fe3+ + H2O + Nitrous oxide  (cytosol)
   Genes: none (spontaneous)

57. Fe(III) reduction
   FADH2 + 2 Fe3+ → FAD + 2 Fe2+ + 2 H+  (cytosol)
   Genes: WP_011864165.1

58. Ferrochelatase, EC 4.99.1.1
   Fe2+ + Protoporphyrin → 2 H+ + Protoheme  (cytosol)
   Genes: WP_011866027.1 or WP_041406501.1

59. Sirohydrochlorin ferrochelatase, EC 4.99.1.4
   Fe2+ + Sirohydrochlorin → 3 H+ + Siroheme  (cytosol)
   Genes: WP_011864478.1

60. Lipoate synthase
   [4Fe-4S] iron-sulfur cluster + 2 S-Adenosyl-L-methionine + H+ + NAD+ + Octanoate (protein bound) → [2Fe-2S] iron-sulfur cluster + 2 5'-Deoxyadenosine + 2 Fe2+ + Lipoate (protein bound) + 2 L-Methionine + NADH  (cytosol)
   Genes: WP_011866739.1

61. Biotin synthase
   [2Fe-2S] iron-sulfur cluster + S-Adenosyl-L-methionine + Dethiobiotin → [2Fe-1S] desulfurated iron-sulfur cluster + Biotin + 5'-Deoxyadenosine + H+ + L-Methionine  (cytosol)
   Genes: WP_011865518.1

62. Biotin synthase, EC 2.8.1.6
   Dethiobiotin + 2 Sulfur ⇌ Biotin + Hydrogen sulfide  (cytosol)

63. 5'-deoxyadenosine nuclosidase
   5'-Deoxyadenosine + H2O → 5'-deoxyribose + Adenine  (cytosol)

64. ISC [2Fe-2S] Transfer
   4 H+ + IscU with bound [2Fe-2S] cluster → [2Fe-2S] iron-sulfur cluster + IscU scaffold protein  (cytosol)
   Genes: WP_011866112.1 and WP_011866113.1

65. MoaD sulfuration (nadh, assumed)
   IscS with bound sulfur + MoaD Protein with bound AMP + NADH → AMP + IscS sulfur acceptor protein + MoaD Protein with thiocarboxylate + NAD+  (cytosol)
   Genes: WP_011863899.1 and WP_011866114.1

66. Molybdopterin synthase
   Cyclic pyranopterin monophosphate + Cu2+ + 2 MoaD Protein with thiocarboxylate → 5 H+ + 2 MoaD Protein with carboxylate + Molybdopterin  (cytosol)
   Genes: WP_011863899.1 and WP_011863900.1

67. Molybdopterin synthase sulfurylase
   ATP + H+ + MoaD Protein with carboxylate → MoaD Protein with bound AMP + Diphosphate  (cytosol)
   Genes: WP_011863857.1

68. Molybdopterin adenylyltransferase, EC 2.7.7.75
   ATP + H+ + Molybdopterin → Adenylated molybdopterin + Diphosphate  (cytosol)
   Genes: WP_011863897.1 or WP_011867581.1

69. Bis-molybdenum cofactor synthase
   Molybdenum cofactor + Adenylated molybdopterin → AMP + Bis-molybdenum cofactor + Cu2+  (cytosol)
   Genes: WP_011863856.1

70. Bis-molybdopterin guanine dinucleotide synthase (single GDP)
   Bis-molybdenum cofactor + GTP + H+ → Bis-molybdopterin mono-guanine dinucleotide + Diphosphate  (cytosol)
   Genes: WP_011863863.1 or WP_011867480.1

71. Bis-molybdopterin guanine dinucleotide synthase
   Bis-molybdopterin mono-guanine dinucleotide + GTP + H+ → Bis-molybdopterin guanine dinucleotide + Diphosphate  (cytosol)
   Genes: WP_011863863.1 or WP_011867480.1

72. Molybdenum cofactor synthase
   2 H+ + Molybdate + Adenylated molybdopterin → AMP + Cu2+ + H2O + Molybdenum cofactor  (cytosol)
   Genes: WP_011863856.1

73. Gamma-glutamylcysteine synthetase, EC 6.3.2.2
   ATP + L-Cysteine + L-Glutamate → ADP + Gamma-L-Glutamyl-L-cysteine + H+ + Phosphate  (cytosol)
   Genes: WP_011865029.1

74. Glutathione synthetase, EC 6.3.2.3
   ATP + Gamma-L-Glutamyl-L-cysteine + Glycine → ADP + Reduced glutathione + H+ + Phosphate  (cytosol)
   Genes: WP_011866696.1 or WP_011867021.1

75. Formaldehyde glutathione ligase (spontaneous), EC 4.4.1.22
   Formaldehyde + Reduced glutathione ⇌ Hydroxymethylglutathione  (cytosol)
   Genes: none (spontaneous)

76. Formaldehyde dehydrogenase, EC 1.1.1, 1.1.1.284
   Hydroxymethylglutathione + NAD+ ⇌ S-Formylglutathione + H+ + NADH  (cytosol)
   Genes: WP_011865339.1

77. S-Formylglutathione hydralase, EC 3.1.2.12
   S-Formylglutathione + H2O → Formate + Reduced glutathione + H+  (cytosol)
   Genes: WP_011865340.1

78. Glutathione oxidoreductase, EC 1.8.1.7
   Oxidized glutathione + H+ + NADPH ⇌ 2 Reduced glutathione + NADP+  (cytosol)
   Genes: WP_011867454.1

79. Glutamyl-tRNA synthetase, EC 6.1.1.24
   ATP + L-Glutamate + TRNA (Glu) → AMP + L-Glutamyl-tRNA(Glu) + Diphosphate  (cytosol)
   Genes: WP_011865248.1

80. Glutamyl-tRNA reductase, EC 1.2.1.70
   L-Glutamyl-tRNA(Glu) + H+ + NADPH → L-Glutamate 1-semialdehyde + NADP+ + TRNA (Glu)  (cytosol)
   Genes: WP_011866710.1

81. Glutamate-1-semialdehyde aminotransferase, EC 5.4.3.8
   L-Glutamate 1-semialdehyde ⇌ 5-Amino-4-oxopentanoate  (cytosol)
   Genes: WP_011864816.1

82. Porphobilinogen synthase, EC 4.2.1.24
   2 5-Amino-4-oxopentanoate → H+ + 2 H2O + Porphobilinogen  (cytosol)
   Genes: WP_011867178.1

83. Hydroxymethylbilane synthase, EC 4.3.1.8
   H2O + 4 Porphobilinogen → Hydroxymethylbilane + 4 Ammonium  (cytosol)
   Genes: WP_041406288.1

84. Uroporphyrinogen-III synthase, EC 4.2.1.75
   Hydroxymethylbilane → H2O + Uroporphyrinogen III  (cytosol)
   Genes: WP_011864123.1

85. Uroporphyrinogen methyltransferase, EC 2.1.1.107
   2 S-Adenosyl-L-methionine + Uroporphyrinogen III → 2 S-Adenosyl-L-homocysteine + Dihydrosirohydrochlorin + H+  (cytosol)
   Genes: WP_011864122.1 or WP_011864478.1

86. Sirohydrochlorin dehydrogenase (NAD), EC 1.3.1.76
   Dihydrosirohydrochlorin + NAD+ → H+ + NADH + Sirohydrochlorin  (cytosol)
   Genes: WP_011864478.1

87. Uroporphyrinogen decarboxylase (uroporphyrinogen III), EC 4.1.1.37
   4 H+ + Uroporphyrinogen III → 4 CO2 + Coproporphyrinogen III  (cytosol)
   Genes: WP_011867218.1

88. Coproporphyrinogen oxidase (O2 required), EC 1.3.3.3
   Coproporphyrinogen III + 2 H+ + O2 → 2 CO2 + 2 H2O + Protoporphyrinogen IX  (cytosol)
   Genes: WP_011863883.1 or WP_011867523.1 or WP_041406479.1

89. Protoporphyrinogen oxidase (aerobic), EC 1.3.3.4
   1.5 O2 + Protoporphyrinogen IX → 3 H2O + Protoporphyrin  (cytosol)
   Genes: WP_011863835.1 or WP_011866708.1

90. Protoporphyrinogen oxidase (anaerobic), EC 1.3.3.4
   3 Fumarate + Protoporphyrinogen IX → Protoporphyrin + 3 Succinate  (cytosol)
   Genes: WP_011863835.1

91. Oxygen Independent coproporphyrinogen-III oxidase, EC 1.3.99.22
   2 S-Adenosyl-L-methionine + Coproporphyrinogen III → 2 CO2 + 2 5'-Deoxyadenosine + 2 L-Methionine + Protoporphyrinogen IX  (cytosol)
   Genes: WP_011864935.1 or WP_083764367.1

92. O-Phospho-4-hydroxy-L-threonine:2-oxoglutarate aminotransferase, EC 2.6.1.52
   L-Glutamate + 2-Oxo-3-hydroxy-4-phosphobutanoate ⇌ 2-Oxoglutarate + O-Phospho-4-hydroxy-L-threonine  (cytosol)
   Genes: WP_011865748.1

93. 2-succinyl-5-enolpyruvyl-6-hydroxy-3-cyclohexene-1-carboxylate synthase, EC 2.2.1.9
   2-Oxoglutarate + H+ + Isochorismate → 2-succinyl-5-enolpyruvyl-6-hydroxy-3-cyclohexene-1-carboxylate + CO2  (cytosol)
   Genes: WP_011867393.1

94. 2-succinyl-6-hydroxy-2,4-cyclohexadiene 1-carboxylate synthase, EC 4.2.99.20
   2-succinyl-5-enolpyruvyl-6-hydroxy-3-cyclohexene-1-carboxylate → 2-Succinyl-6-hydroxy-2,4-cyclohexadiene-1-carboxylate + Pyruvate  (cytosol)
   Genes: WP_011867394.1

95. 4-Hydroxy-L-threonine synthase, EC 4.2.3.1
   H2O + O-Phospho-4-hydroxy-L-threonine → 4-Hydroxy-L-threonine + Phosphate  (cytosol)
   Genes: WP_011864885.1

96. 4-Hydroxy-L-threonine kinase, EC 2.7.1
   4-Hydroxy-L-threonine + ATP → ADP + H+ + O-Phospho-4-hydroxy-L-threonine  (cytosol)
   Genes: WP_011864884.1

97. 4-amino-2-methyl-5-phosphomethylpyrimidine synthetase
   5-amino-1-(5-phospho-D-ribosyl)imidazole + H2O → 4-Amino-2-methyl-5-phosphomethylpyrimidine + 2 Formate + 4 H+  (cytosol)
   Genes: WP_011865894.1

98. Phosphomethylpyrimidine kinase, EC 2.7.4.7
   4-Amino-2-methyl-5-phosphomethylpyrimidine + ATP → 2-Methyl-4-amino-5-hydroxymethylpyrimidine diphosphate + ADP  (cytosol)

99. 2-Methyl-4-amino-5-hydroxymethylpyrimidine diphosphatase
   2-Methyl-4-amino-5-hydroxymethylpyrimidine diphosphate + H2O → 4-Amino-2-methyl-5-phosphomethylpyrimidine + H+ + Phosphate  (cytosol)
   Genes: WP_011865360.1

100. 4-amino-2-methyl-5-phosphomethylpyrimidine synthetase
   5-amino-1-(5-phospho-D-ribosyl)imidazole + H2O + NAD+ → 4-Amino-2-methyl-5-phosphomethylpyrimidine + 2 Formate + 3 H+ + NADH  (cytosol)
   Genes: WP_011865894.1

101. Aspartate 1-decarboxylase, EC 4.1.1.15
   L-Aspartate + H+ → Beta-Alanine + CO2  (cytosol)
   Genes: WP_011866332.1

102. Pantothenate synthase, EC 6.3.2.1
   Beta-Alanine + ATP + (R)-Pantoate → AMP + H+ + (R)-Pantothenate + Diphosphate  (cytosol)
   Genes: WP_011866930.1

103. Pantothenate kinase, EC 2.7.1.33
   ATP + (R)-Pantothenate → D-4'-Phosphopantothenate + ADP + H+  (cytosol)
   Genes: WP_011863952.1

104. Phosphopantothenate-cysteine ligase, EC 6.3.2.5
   D-4'-Phosphopantothenate + CTP + L-Cysteine → N-((R)-4-Phosphopantothenoyl)-L-cysteine + CMP + H+ + Diphosphate  (cytosol)
   Genes: WP_011867277.1

105. Phosphopantothenoylcysteine decarboxylase, EC 4.1.1.36
   N-((R)-4-Phosphopantothenoyl)-L-cysteine + H+ → CO2 + Pantetheine 4'-phosphate  (cytosol)
   Genes: WP_011867277.1

106. Pantetheine-phosphate adenylyltransferase, EC 2.7.7.3
   ATP + H+ + Pantetheine 4'-phosphate → Dephospho-CoA + Diphosphate  (cytosol)
   Genes: WP_011867486.1

107. Dephospho-CoA kinase, EC 2.7.1.24
   ATP + Dephospho-CoA → ADP + CoA + H+  (cytosol)
   Genes: WP_011867237.1

108. L-aspartate oxidase
   L-Aspartate + Ubiquinone-8 → H+ + Iminoaspartate + Ubiquinol-8  (cytosol)
   Genes: WP_011864851.1

109. L-aspartate oxidase, EC 1.5.99
   L-Aspartate + Fumarate → H+ + Iminoaspartate + Succinate  (cytosol)
   Genes: WP_011864851.1

110. L-aspartate oxidase, EC 1.4.3.16
   L-Aspartate + O2 → H+ + Hydrogen peroxide + Iminoaspartate  (cytosol)
   Genes: WP_011864851.1

111. Biotin synthase (ala-L producing)
   L-Cysteine + Dethiobiotin → L-Alanine + Biotin + 2 H+  (cytosol)
   Genes: WP_011865518.1

112. Biotin synthase, EC 2.8.1.6
   S-Adenosyl-L-methionine + Dethiobiotin + Sulfur → Biotin + 5'-Deoxyadenosine + H+ + L-Methionine  (cytosol)
   Genes: WP_011865518.1

113. Cobinamide adenyltransferase, EC 2.5.1.17
   ATP + Cobinamide + H+ ⇌ Adenosyl cobinamide + Inorganic triphosphate  (cytosol)
   Genes: WP_011864524.1

114. Cob(I)alamin adenosyltransferase, EC 2.5.1.17
   ATP + Cob(I)alamin + H+ ⇌ Adenosylcobalamin + Inorganic triphosphate  (cytosol)
   Genes: WP_011864524.1

115. Cobinamide adenyltransferase
   ATP + Cobinamide + H2O → Adenosyl cobinamide + Phosphate + Diphosphate  (cytosol)
   Genes: WP_011864524.1

116. Cob(I)alamin adenosyltransferase, EC 2.5.1.17
   ATP + Cob(I)alamin + H2O → Adenosylcobalamin + Phosphate + Diphosphate  (cytosol)
   Genes: WP_011864524.1

117. Chorismate pyruvate lyase, EC 4.1.3.40
   Chorismate → 4-Hydroxybenzoate + Pyruvate  (cytosol)
   Genes: WP_011867537.1

118. Cyclic pyranopterin monophosphate synthase, EC 4.1.99.18
   GTP + H2O → Cyclic pyranopterin monophosphate + Diphosphate  (cytosol)
   Genes: WP_011863898.1 and WP_041406244.1

119. 3,4-Dihydroxy-2-butanone-4-phosphate synthase, EC 4.1.99.12
   D-Ribulose 5-phosphate → 3,4-dihydroxy-2-butanone 4-phosphate + Formate + H+  (cytosol)
   Genes: WP_011863850.1 or WP_011864991.1

120. Riboflavin synthase, EC 2.5.1.78
   4-(1-D-Ribitylamino)-5-aminouracil + 3,4-dihydroxy-2-butanone 4-phosphate → 6,7-Dimethyl-8-(1-D-ribityl)lumazine + 2 H2O + Phosphate  (cytosol)
   Genes: WP_011864992.1 or WP_011865834.1

121. Riboflavin synthase, EC 2.5.1.9
   2 6,7-Dimethyl-8-(1-D-ribityl)lumazine → 4-(1-D-Ribitylamino)-5-aminouracil + Riboflavin  (cytosol)
   Genes: WP_011864990.1 or WP_011864992.1

122. Flavin reductase, EC 1.5.1.41
   H+ + NADPH + Riboflavin → NADP+ + Reduced riboflavin  (cytosol)
   Genes: WP_011864165.1 or (WP_011864471.1 and WP_011864472.1)

123. Flavin reductase (NAD), EC 1.5.1.41
   H+ + NADH + Riboflavin → NAD+ + Reduced riboflavin  (cytosol)
   Genes: WP_011864165.1

124. Riboflavin kinase, EC 2.7.1.26
   ATP + Riboflavin → ADP + FMN + H+  (cytosol)
   Genes: WP_011864902.1

125. FMN adenylyltransferase, EC 2.7.7.2
   ATP + FMN + H+ → FAD + Diphosphate  (cytosol)
   Genes: WP_011864902.1

126. FMN reductase, EC 1.5.1.42
   FMN + H+ + NADH → Reduced FMN + NAD+  (cytosol)
   Genes: WP_011864165.1 or WP_011866894.1

127. FMN reductase, EC 1.5.1.39
   FMN + H+ + NADPH → Reduced FMN + NADP+  (cytosol)
   Genes: WP_011864165.1 or (WP_011864471.1 and WP_011864472.1)

128. Erythrose 4-phosphate dehydrogenase, EC 1.2.1.72
   D-Erythrose 4-phosphate + H2O + NAD+ ⇌ 4-Phospho-D-erythronate + 2 H+ + NADH  (cytosol)
   Genes: WP_011864225.1 or WP_011864559.1

129. Erythronate 4-phosphate (4per) dehydrogenase, EC 1.1.1.290
   4-Phospho-D-erythronate + NAD+ ⇌ H+ + NADH + 2-Oxo-3-hydroxy-4-phosphobutanoate  (cytosol)
   Genes: WP_011866106.1

130. FAD reductase, EC 1.5.1.45
   FAD + H+ + NADH → FADH2 + NAD+  (cytosol)
   Genes: WP_011864165.1

131. FAD reductase, EC 1.5.1.45
   FAD + H+ + NADPH → FADH2 + NADP+  (cytosol)
   Genes: WP_011864471.1 and WP_011864472.1

132. GDP diphosphokinase, EC 2.7.6.5
   ATP + GDP → AMP + H+ + Guanosine 3',5'-bis(diphosphate)  (cytosol)
   Genes: WP_011865004.1 or WP_011867294.1

133. Guanosine-3',5'-bis(diphosphate) 3'-diphosphatase, EC 3.1.7.2
   H2O + Guanosine 3',5'-bis(diphosphate) → GDP + Diphosphate  (cytosol)
   Genes: WP_011867294.1

134. Glutathione hydralase (periplasmic), EC 3.4.19, 3.4.19.13
   Reduced glutathione + H2O → Cys-Gly + L-Glutamate  (periplasm)
   Genes: WP_011865956.1

135. GTP cyclohydrolase I, EC 3.5.4.16
   GTP + H2O → 2-Amino-4-hydroxy-6-(erythro-1,2,3-trihydroxypropyl)dihydropteridine triphosphate + Formate + H+  (cytosol)
   Genes: WP_011867281.1

136. Dihydroneopterin triphosphate pyrophosphatase, EC 3.6.1.67
   2-Amino-4-hydroxy-6-(erythro-1,2,3-trihydroxypropyl)dihydropteridine triphosphate + H2O → Dihydroneopterin monophosphate + H+ + Diphosphate  (cytosol)
   Genes: WP_011864842.1 or WP_011865788.1 or WP_011867240.1 or WP_011867270.1

137. Dihydroneopterin monophosphate dephosphorylase, EC 3.6.1.-
   Dihydroneopterin monophosphate + H2O → Dihydroneopterin + Phosphate  (cytosol)
   Genes: WP_011864842.1 or WP_011865788.1 or WP_011867270.1

138. Dihydroneopterin aldolase reversible, EC 4.1.2.25
   Dihydroneopterin ⇌ 6-hydroxymethyl dihydropterin + Glycolaldehyde  (cytosol)
   Genes: WP_011864806.1

139. 6-hydroxymethyl-dihydropterin pyrophosphokinase, EC 2.7.6.3
   6-hydroxymethyl dihydropterin + ATP → 6-hydroxymethyl-dihydropterin pyrophosphate + AMP + H+  (cytosol)
   Genes: WP_011866928.1

140. GTP cyclohydrolase II (25drapp), EC 3.5.4.25
   GTP + 3 H2O → 2,5-Diamino-6-(ribosylamino)-4-(3H)-pyrimidinone 5'-phosphate + Formate + 2 H+ + Diphosphate  (cytosol)
   Genes: WP_011866243.1

141. Diaminohydroxyphosphoribosylaminopryrimidine deaminase (25drapp), EC 3.5.4.26
   2,5-Diamino-6-(ribosylamino)-4-(3H)-pyrimidinone 5'-phosphate + H+ + H2O → 5-Amino-6-(5'-phosphoribosylamino)uracil + Ammonium  (cytosol)
   Genes: WP_011864989.1

142. 5-amino-6-(5-phosphoribosylamino)uracil reductase, EC 1.1.1.193
   5-Amino-6-(5'-phosphoribosylamino)uracil + H+ + NADPH → 5-Amino-6-(5'-phosphoribitylamino)uracil + NADP+  (cytosol)
   Genes: WP_011864989.1 or WP_011865108.1

143. Pyrimidine phosphatase, EC 3.1.3.-
   5-Amino-6-(5'-phosphoribitylamino)uracil + H2O → 4-(1-D-Ribitylamino)-5-aminouracil + Phosphate  (cytosol)

144. GTP diphosphokinase, EC 2.7.6.5
   ATP + GTP → AMP + Guanosine 3'-diphosphate 5'-triphosphate + H+  (cytosol)
   Genes: WP_011865004.1

145. Guanosine 3'-diphosphate 5'-triphosphate 3'-diphosphatase, EC 3.1.7.2
   Guanosine 3'-diphosphate 5'-triphosphate + H2O → GTP + Diphosphate  (cytosol)
   Genes: WP_011867294.1

146. Guanosine-5'-triphosphate,3'-diphosphate diphosphatase, EC 3.6.1.40
   Guanosine 3'-diphosphate 5'-triphosphate + H2O → H+ + Phosphate + Guanosine 3',5'-bis(diphosphate)  (cytosol)
   Genes: WP_011866874.1

147. Hydroxymethylpyrimidine kinase (ATP), EC 2.7.1.49
   4-Amino-5-hydroxymethyl-2-methylpyrimidine + ATP → 4-Amino-2-methyl-5-phosphomethylpyrimidine + ADP + H+  (cytosol)
   Genes: WP_011866177.1

148. Isochorismate synthase, EC 5.4.4.2
   Chorismate ⇌ Isochorismate  (cytosol)
   Genes: WP_011867471.1

149. Lipoyl(octanoyl) transferase
   H+ + Octanoyl-ACP (n-C8:0ACP) → Acyl carrier protein + Octanoate (protein bound)  (cytosol)
   Genes: WP_041406693.1

150. 3-methyl-2-oxobutanoate hydroxymethyltransferase, EC 2.1.2.11
   3-Methyl-2-oxobutanoate + H2O + 5,10-Methylenetetrahydrofolate → 2-Dehydropantoate + 5,6,7,8-Tetrahydrofolate  (cytosol)
   Genes: WP_011866929.1

151. 2-dehydropantoate 2-reductase, EC 1.1.1.169
   2-Dehydropantoate + H+ + NADPH → NADP+ + (R)-Pantoate  (cytosol)
   Genes: WP_011864094.1 or WP_011866692.1

152. NAD diphosphatase, EC 3.6.1.9
   H2O + NAD+ → AMP + 2 H+ + NMN  (cytosol)
   Genes: WP_011866174.1

153. Nicotinamide-nucleotide adenylyltransferase, EC 2.7.7.18
   ATP + H+ + NMN → NAD+ + Diphosphate  (cytosol)
   Genes: WP_011866729.1

154. NAD kinase, EC 2.7.1.23
   ATP + NAD+ → ADP + H+ + NADP+  (cytosol)
   Genes: WP_011866570.1

155. NAD nucleosidase, EC 3.5.1.-
   H2O + NAD+ → ADPribose + H+ + Nicotinamide  (cytosol)

156. Nicotinamidase, EC 3.5.1.19
   H2O + Nicotinamide → Nicotinate + Ammonium  (cytosol)
   Genes: WP_011864042.1

157. NAD synthase (nh3), EC 6.3.1.5
   ATP + Deamino-NAD+ + Ammonium → AMP + H+ + NAD+ + Diphosphate  (cytosol)
   Genes: WP_086023616.1

158. Nmn hydrolysis, EC 3.1.3.5
   H2O + NMN → Phosphate + N Ribosylnicotinamide C11H15N2O5  (extracellular space)
   Genes: WP_011864472.1

159. Ribosylnicotinamide kinase, EC 2.7.1.22
   ATP + N Ribosylnicotinamide C11H15N2O5 → ADP + H+ + NMN  (cytosol)
   Genes: WP_011866468.1

160. Tyrosine lyase, EC 4.1.99.19
   S-Adenosyl-L-methionine + NADPH + L-Tyrosine → P-Cresol + 5'-Deoxyadenosine + Dehydroglycine + H+ + L-Methionine + NADP+  (cytosol)
   Genes: WP_011865890.1

Subsystem: Cofactor and Prosthetic Group Biosynthesis